Organism: Microbacterium rhizomatis. Proteins placed by automatic annotation (unreviewed entries).

Sub-pathway: (S)-malate from isocitrate
Step 2 of 2: malate synthase (EC 2.3.3.9). Genes: glcB (F6B43_09715, A0A5J5IZG4), aceB (F6B43_09540, A0A5J5J579)
  glyoxylate + acetyl-CoA + H2O = (S)-malate + CoA + H(+) [RHEA:18181]

Pathway: glyoxylate cycle (carbohydrate metabolism) in Microbacterium rhizomatis.
